AMP biosynthesis via salvage pathway in Allobosea thiooxidans

Class: Purine metabolism. Proteins placed by automatic annotation (unreviewed entries).

Sub-pathway: AMP from ADP
Step 1 of 1: adenylate kinase (EC 2.7.4.3). Genes: adk (ARD30_21590, A0A0Q3SSS9)
  AMP + ATP = 2 ADP [RHEA:12973]

Sub-pathway: AMP from adenine
Step 1 of 1: adenine phosphoribosyltransferase (EC 2.4.2.7). Genes: apt (ARD30_18885, A0A0Q3SVB6)
  AMP + diphosphate = 5-phospho-alpha-D-ribose 1-diphosphate + adenine [RHEA:16609]
